16bestgem Saccharina japonica: incomplete reductive TCA cycle
Organism: Saccharina japonica
5 reactions and 21 genes.

- (S)-malate <-> fumarate + H2O in the cytosol. (S)-Malate hydro-lyase, encoded by (SJ03235) or (SJ06896) or (SJ05770) or (SJ19444) or (SJ03237 and SJ03235) or (SJ03237).
- a menaquinol + fumarate <-> a menaquinone + succinate in the cytosol. FRD, encoded by (SJ02694) or (SJ02118) or (SJ01012) or (SJ19480) or (SJ17484).
- succinate + coenzyme A + ATP <-> succinyl-CoA + phosphate + ADP in the cytosol. Succinate:CoA ligase (ADP-forming), encoded by (SJ03269) or (SJ21782).
- (S)-malate + NAD+ <-> oxaloacetate + NADH + H+ in the cytosol. (S)-malate:NAD+ oxidoreductase, encoded by (SJ05075) or (SJ06713) or (SJ15746 and SJ15523) or (SJ15887) or (SJ02640) or (SJ15523) or (SJ15746).
- pyruvate + hydrogencarbonate + ATP -> H+ + oxaloacetate + ADP + phosphate in the cytosol. Pyruvate:carbon-dioxide ligase (ADP-forming), encoded by (SJ12670) or (SJ00484) or (SJ00485).